A KEGG organism pathway
Organism: Clostridium ljungdahlii (Prokaryotes > Bacteria > Clostridia > Clostridium)
Projected from a reference pathway through KEGG orthologs, so not all of it need apply to this organism.

Genes
CLJU_c37230: putative 8-oxoguanine DNA glycosylase [K03660; EC 3.2.2.-, 4.2.99.18]
CLJU_c39270: endonuclease III [K10773; EC 3.2.2.-, 4.2.99.18]
CLJU_c01950: predicted 3-methyladenine DNA glycosylase [K03652; EC 3.2.2.21]
CLJU_c36310: predicted methyladenine DNA glycosylase [K01246; EC 3.2.2.20]
CLJU_c01120: predicted Uracil DNA glycosylase [K21929; EC 3.2.2.27]
CLJU_c01720: predicted phage related DNA polymerase [K21929; EC 3.2.2.27]
CLJU_c20270: predicted endonuclease IV [K01151; EC 3.1.21.2]
polA (CLJU_c33610): DNA polymerase I [K02335; EC 2.7.7.7]
recJ1 (CLJU_c09240): single-stranded-DNA-specific exonuclease recJ [K07462; EC 3.1.-.-]
ligA (CLJU_c36970): DNA ligase [K01972; EC 6.5.1.2]

This pathway is Base excision repair - Clostridium ljungdahlii.
KEGG pathway clj03410
Class: Genetic Information Processing > Replication and repair

Base excision repair (BER) is the predominant DNA damage repair pathway for the processing of small base lesions, derived from oxidation and alkylation damages. BER is normally defined as DNA repair initiated by lesion-specific DNA glycosylases and completed by either of the two sub-pathways: short-patch BER where only one nucleotide is replaced and long-patch BER where 2-13 nucleotides are replaced. Each sub-pathway of BER relies on the formation of protein complexes that assemble at the site of the DNA lesion and facilitate repair in a coordinated fashion. This process of complex formation appears to provide an increase in specificity and efficiency to the BER pathway, thereby facilitating the maintenance of genome integrity by preventing the accumulation of highly toxic repair intermediates.
